Organism: Sulfurihydrogenibium azorense Az-Fu1. Proteins placed by automatic annotation (unreviewed entries).

Sub-pathway: UDP from UMP (UMPK route)
Step 1 of 1: UMP kinase (EC 2.7.4.22). Genes: pyrH (SULAZ_0196, C1DXT1)
  UMP + ATP = UDP + ADP [RHEA:24400]

Sub-pathway: CTP from UDP
Step 2 of 2: CTP synthase (glutamine hydrolyzing) (EC 6.3.4.2). Genes: pyrG (SULAZ_1535, C1DWL3)
  UTP + L-glutamine + ATP + H2O = CTP + L-glutamate + ADP + phosphate + 2 H(+) [RHEA:26426]
  L-glutamine + H2O = L-glutamate + NH4(+) [RHEA:15889]
  UTP + NH4(+) + ATP = CTP + ADP + phosphate + 2 H(+) [RHEA:16597]

Pathway: CTP biosynthesis via de novo pathway (pyrimidine metabolism) in Sulfurihydrogenibium azorense Az-Fu1.
